Fatty acid elongation - Dermatophagoides pteronyssinus (European house dust mite)
KEGG pathway dpte00062
Organism: Dermatophagoides pteronyssinus (European house dust mite) (Eukaryotes > Animals > other Arthropods > Chelicerates)
Genes are placed on KEGG's reference pathway by orthology. The organism may not use every step.
Class: Metabolism > Lipid metabolism

[Fatty acid elongation in mitochondria (module M00085, complete in this genome)]
1) Acyl-CoA + Acetyl-CoA => 3-Oxoacyl-CoA. Acyl-CoA + Acetyl-CoA <=> CoA + 3-Oxoacyl-CoA (R00391, EC 2.3.1.16). Catalysed by acetyl-CoA acyltransferase 2: yip2 (113799596); acetyl-CoA acyltransferase: Mtpbeta (113799500).
2) 3-Oxoacyl-CoA <=> (3S)-3-Hydroxyacyl-CoA. (3S)-3-Hydroxyacyl-CoA + NAD+ <=> 3-Oxoacyl-CoA + NADH + H+ (R01778, EC 1.1.1.211, 1.1.1.35). Catalysed by 3-hydroxyacyl-CoA dehydrogenase: 113794498, 113794509; enoyl-CoA hydratase / long-chain 3-hydroxyacyl-CoA dehydrogenase: Mtpalpha (113799485).
3) (3S)-3-Hydroxyacyl-CoA <=> trans-2,3-Dehydroacyl-CoA. (3S)-3-Hydroxyacyl-CoA <=> trans-2,3-Dehydroacyl-CoA + H2O (R02685, EC 4.2.1.17). Catalysed by enoyl-CoA hydratase: Echs1 (113793051); enoyl-CoA hydratase / long-chain 3-hydroxyacyl-CoA dehydrogenase: Mtpalpha.
4) trans-2,3-Dehydroacyl-CoA => Acyl-CoA. Acyl-CoA + NADP+ <=> trans-2,3-Dehydroacyl-CoA + NADPH + H+ (R07162, EC 1.3.1.38). Catalysed by mitochondrial enoyl-[acyl-carrier protein] reductase / trans-2-enoyl-CoA reductase: 113794589.
5) From the substrate of step 1: Butanoyl-CoA + Acetyl-CoA => 3-Oxohexanoyl-CoA. Acetyl-CoA + Butanoyl-CoA <=> CoA + 3-Oxohexanoyl-CoA (R01177, EC 2.3.1.16). Catalysed by acetyl-CoA acyltransferase 2: yip2; acetyl-CoA acyltransferase: Mtpbeta.
6) 3-Oxohexanoyl-CoA <=> (S)-Hydroxyhexanoyl-CoA. (S)-Hydroxyhexanoyl-CoA + NAD+ <=> 3-Oxohexanoyl-CoA + NADH + H+ (R04748, EC 1.1.1.211, 1.1.1.35). Catalysed by 3-hydroxyacyl-CoA dehydrogenase: 113794498, 113794509; enoyl-CoA hydratase / long-chain 3-hydroxyacyl-CoA dehydrogenase: Mtpalpha.
7) (S)-Hydroxyhexanoyl-CoA <=> trans-Hex-2-enoyl-CoA. (S)-Hydroxyhexanoyl-CoA <=> trans-Hex-2-enoyl-CoA + H2O (R04749, EC 4.2.1.17). Catalysed by enoyl-CoA hydratase: Echs1; enoyl-CoA hydratase / long-chain 3-hydroxyacyl-CoA dehydrogenase: Mtpalpha.
8) trans-Hex-2-enoyl-CoA => Hexanoyl-CoA. trans-Hex-2-enoyl-CoA + NADPH + H+ <=> Hexanoyl-CoA + NADP+ (R06985, EC 1.3.1.38). Catalysed by mitochondrial enoyl-[acyl-carrier protein] reductase / trans-2-enoyl-CoA reductase: 113794589.
9) Hexanoyl-CoA + Acetyl-CoA => 3-Oxooctanoyl-CoA. Hexanoyl-CoA + Acetyl-CoA <=> CoA + 3-Oxooctanoyl-CoA (R04747, EC 2.3.1.16). Catalysed by acetyl-CoA acyltransferase 2: yip2; acetyl-CoA acyltransferase: Mtpbeta.
10) 3-Oxooctanoyl-CoA <=> (S)-3-Hydroxyoctanoyl-CoA. (S)-3-Hydroxyoctanoyl-CoA + NAD+ <=> 3-Oxooctanoyl-CoA + NADH + H+ (R04745, EC 1.1.1.211, 1.1.1.35). Catalysed by 3-hydroxyacyl-CoA dehydrogenase: 113794498, 113794509; enoyl-CoA hydratase / long-chain 3-hydroxyacyl-CoA dehydrogenase: Mtpalpha.
11) (S)-3-Hydroxyoctanoyl-CoA <=> trans-Oct-2-enoyl-CoA. (S)-3-Hydroxyoctanoyl-CoA <=> trans-Oct-2-enoyl-CoA + H2O (R04746, EC 4.2.1.17). Catalysed by enoyl-CoA hydratase: Echs1; enoyl-CoA hydratase / long-chain 3-hydroxyacyl-CoA dehydrogenase: Mtpalpha.
12) trans-Oct-2-enoyl-CoA => Octanoyl-CoA. Octanoyl-CoA + NADP+ <=> trans-Oct-2-enoyl-CoA + NADPH + H+ (R03776, EC 1.3.1.38). Catalysed by mitochondrial enoyl-[acyl-carrier protein] reductase / trans-2-enoyl-CoA reductase: 113794589.
13) Octanoyl-CoA + Acetyl-CoA => 3-Oxodecanoyl-CoA. Octanoyl-CoA + Acetyl-CoA <=> CoA + 3-Oxodecanoyl-CoA (R03778, EC 2.3.1.16). Catalysed by acetyl-CoA acyltransferase 2: yip2; acetyl-CoA acyltransferase: Mtpbeta.
14) 3-Oxodecanoyl-CoA <=> (S)-Hydroxydecanoyl-CoA. (S)-Hydroxydecanoyl-CoA + NAD+ <=> 3-Oxodecanoyl-CoA + NADH + H+ (R04743, EC 1.1.1.211, 1.1.1.35). Catalysed by 3-hydroxyacyl-CoA dehydrogenase: 113794498, 113794509; enoyl-CoA hydratase / long-chain 3-hydroxyacyl-CoA dehydrogenase: Mtpalpha.
15) (S)-Hydroxydecanoyl-CoA <=> trans-Dec-2-enoyl-CoA. (S)-Hydroxydecanoyl-CoA <=> trans-Dec-2-enoyl-CoA + H2O (R04744, EC 4.2.1.17). Catalysed by enoyl-CoA hydratase: Echs1; enoyl-CoA hydratase / long-chain 3-hydroxyacyl-CoA dehydrogenase: Mtpalpha.
16) trans-Dec-2-enoyl-CoA => Decanoyl-CoA. Decanoyl-CoA + NADP+ <=> trans-Dec-2-enoyl-CoA + NADPH + H+ (R04753, EC 1.3.1.38). Catalysed by mitochondrial enoyl-[acyl-carrier protein] reductase / trans-2-enoyl-CoA reductase: 113794589.
17) Decanoyl-CoA + Acetyl-CoA => 3-Oxododecanoyl-CoA. Decanoyl-CoA + Acetyl-CoA <=> CoA + 3-Oxododecanoyl-CoA (R04742, EC 2.3.1.16). Catalysed by acetyl-CoA acyltransferase 2: yip2; acetyl-CoA acyltransferase: Mtpbeta.
18) 3-Oxododecanoyl-CoA <=> (S)-3-Hydroxydodecanoyl-CoA. (S)-3-Hydroxydodecanoyl-CoA + NAD+ <=> 3-Oxododecanoyl-CoA + NADH + H+ (R04741, EC 1.1.1.211, 1.1.1.35). Catalysed by 3-hydroxyacyl-CoA dehydrogenase: 113794498, 113794509; enoyl-CoA hydratase / long-chain 3-hydroxyacyl-CoA dehydrogenase: Mtpalpha.
19) (S)-3-Hydroxydodecanoyl-CoA <=> 2-trans-Dodecenoyl-CoA. (S)-3-Hydroxydodecanoyl-CoA <=> 2-trans-Dodecenoyl-CoA + H2O (R04170, EC 4.2.1.17). Catalysed by enoyl-CoA hydratase: Echs1; enoyl-CoA hydratase / long-chain 3-hydroxyacyl-CoA dehydrogenase: Mtpalpha.
20) 2-trans-Dodecenoyl-CoA => Lauroyl-CoA. Lauroyl-CoA + NADP+ <=> 2-trans-Dodecenoyl-CoA + NADPH + H+ (R03856, EC 1.3.1.38). Catalysed by mitochondrial enoyl-[acyl-carrier protein] reductase / trans-2-enoyl-CoA reductase: 113794589.
21) Lauroyl-CoA + Acetyl-CoA => 3-Oxotetradecanoyl-CoA. Lauroyl-CoA + Acetyl-CoA <=> CoA + 3-Oxotetradecanoyl-CoA (R03858, EC 2.3.1.16). Catalysed by acetyl-CoA acyltransferase 2: yip2; acetyl-CoA acyltransferase: Mtpbeta.
22) 3-Oxotetradecanoyl-CoA <=> (S)-3-Hydroxytetradecanoyl-CoA. (S)-3-Hydroxytetradecanoyl-CoA + NAD+ <=> 3-Oxotetradecanoyl-CoA + NADH (R04739, EC 1.1.1.211, 1.1.1.35). Catalysed by 3-hydroxyacyl-CoA dehydrogenase: 113794498, 113794509; enoyl-CoA hydratase / long-chain 3-hydroxyacyl-CoA dehydrogenase: Mtpalpha.
23) (S)-3-Hydroxytetradecanoyl-CoA <=> trans-Tetradec-2-enoyl-CoA. (S)-3-Hydroxytetradecanoyl-CoA <=> trans-Tetradec-2-enoyl-CoA + H2O (R04740, EC 4.2.1.17). Catalysed by enoyl-CoA hydratase: Echs1; enoyl-CoA hydratase / long-chain 3-hydroxyacyl-CoA dehydrogenase: Mtpalpha.
24) trans-Tetradec-2-enoyl-CoA => Tetradecanoyl-CoA. Tetradecanoyl-CoA + NADP+ <=> trans-Tetradec-2-enoyl-CoA + NADPH + H+ (R03989, EC 1.3.1.38). Catalysed by mitochondrial enoyl-[acyl-carrier protein] reductase / trans-2-enoyl-CoA reductase: 113794589.
25) Tetradecanoyl-CoA + Acetyl-CoA => 3-Oxopalmitoyl-CoA. Tetradecanoyl-CoA + Acetyl-CoA <=> CoA + 3-Oxopalmitoyl-CoA (R03991, EC 2.3.1.16). Catalysed by acetyl-CoA acyltransferase 2: yip2; acetyl-CoA acyltransferase: Mtpbeta.
26) 3-Oxopalmitoyl-CoA <=> (S)-3-Hydroxyhexadecanoyl-CoA. (S)-3-Hydroxyhexadecanoyl-CoA + NAD+ <=> 3-Oxopalmitoyl-CoA + NADH + H+ (R04737, EC 1.1.1.211, 1.1.1.35). Catalysed by 3-hydroxyacyl-CoA dehydrogenase: 113794498, 113794509; enoyl-CoA hydratase / long-chain 3-hydroxyacyl-CoA dehydrogenase: Mtpalpha.
27) (S)-3-Hydroxyhexadecanoyl-CoA <=> trans-Hexadec-2-enoyl-CoA. (S)-3-Hydroxyhexadecanoyl-CoA <=> trans-Hexadec-2-enoyl-CoA + H2O (R04738, EC 4.2.1.17). Catalysed by enoyl-CoA hydratase: Echs1; enoyl-CoA hydratase / long-chain 3-hydroxyacyl-CoA dehydrogenase: Mtpalpha.
28) trans-Hexadec-2-enoyl-CoA => Palmitoyl-CoA. Palmitoyl-CoA + NADP+ <=> trans-Hexadec-2-enoyl-CoA + NADPH + H+ (R01278, EC 1.3.1.38). Catalysed by mitochondrial enoyl-[acyl-carrier protein] reductase / trans-2-enoyl-CoA reductase: 113794589.

[Further reactions]
- Palmitoyl-CoA => Hexadecanoic acid. Palmitoyl-CoA + H2O <=> CoA + Hexadecanoic acid (R01274, EC 3.1.2.22). Catalysed by palmitoyl-protein thioesterase: 113795664.
- Malonyl-CoA + Very-long-chain acyl-CoA => Very-long-chain 3-oxoacyl-CoA. Very-long-chain acyl-CoA + Malonyl-CoA <=> Very-long-chain 3-oxoacyl-CoA + CO2 + CoA (R10825, EC 2.3.1.199). Catalysed by elongation of very long chain fatty acids protein 6: 113788432, 113788434, 113788448, 113788449, 113789170, 113791112, 113791115, 113791116, 113793021, 113797054, 113797230; elongation of very long chain fatty acids protein 1: 113792444; elongation of very long chain fatty acids protein 4: 113789045, 113794805, 113797236, 113798159, 113799467; elongation of very long chain fatty acids protein 7: 113791931, 113793004, 113798158.
- Very-long-chain 3-oxoacyl-CoA => Very-long-chain (3R)-3-hydroxyacyl-CoA. Very-long-chain (3R)-3-hydroxyacyl-CoA + NADP+ <=> Very-long-chain 3-oxoacyl-CoA + NADPH + H+ (R10826, EC 1.1.1.330). Catalysed by 17beta-estradiol 17-dehydrogenase / very-long-chain 3-oxoacyl-CoA reductase: 113790057, 113791371, 113791428, 113791430, 113791908, 113794733, 113799518, 113799587.
- Very-long-chain (3R)-3-hydroxyacyl-CoA => Very-long-chain trans-2,3-dehydroacyl-CoA. Very-long-chain (3R)-3-hydroxyacyl-CoA <=> Very-long-chain trans-2,3-dehydroacyl-CoA + H2O (R10827, EC 4.2.1.134). Catalysed by very-long-chain (3R)-3-hydroxyacyl-CoA dehydratase: Hacd1 (113789180), Hacd2 (113797446).
- Very-long-chain trans-2,3-dehydroacyl-CoA => Long-chain acyl-CoA. Very-long-chain acyl-CoA + NADP+ <=> Very-long-chain trans-2,3-dehydroacyl-CoA + NADPH + H+ (R10828, EC 1.3.1.93). Catalysed by very-long-chain enoyl-CoA reductase: 113796694, Sc2 (113799520).

[Modules complete in this genome]
- Fatty acid elongation in endoplasmic reticulum (M00415)
- Fatty acid elongation in mitochondria (M00085)
